Pathway: Fluorobenzoate degradation - Sphingomonas bisphenolicum
KEGG pathway sbin00364
Organism: Sphingomonas bisphenolicum (Prokaryotes > Bacteria > Alphaproteobacteria > Sphingomonas)
Derived from the reference map by orthology, which does not show that the pathway is active here.
Class: Metabolism > Xenobiotics biodegradation and metabolism

## Reactions
* 5-Fluoromuconolactone => 2-Maleylacetate. 5-Fluoromuconolactone + H2O <=> 2-Maleylacetate + Hydrofluoric acid (R08120, EC 3.1.1.45). Catalysed by carboxymethylenebutenolidase: SBA_ch1_03520, SBA_ch1_05310.
* 4-Fluoromuconolactone => 2-Maleylacetate. 4-Fluoromuconolactone + H2O <=> 2-Maleylacetate + Hydrofluoric acid (R08121, EC 3.1.1.45). Catalysed by carboxymethylenebutenolidase: SBA_ch1_03520, SBA_ch1_05310.
